MapMan bin: Protein translocation > nucleus > nucleocytoplasmic transport > nuclear pore complex (NPC) > nuclear basket > nucleoporin (NUP1/NUP136)
Species: Panicum hallii
Database: MapMan bin assignment (PLAZA 5.0)
Identifier: 23.5.1.1.5.3
Parent bin: Protein translocation > nucleus > nucleocytoplasmic transport > nuclear pore complex (NPC) > nuclear basket

Genes assigned to this bin (2):
- Pahal.3G419700
- Pahal.9G059100
